Pathway: Pyruvate metabolism - Caldimicrobium thiodismutans
KEGG pathway cthi00620
Organism: Caldimicrobium thiodismutans (Prokaryotes > Bacteria > Thermodesulfobacteriota > Caldimicrobium)
Genes are placed on KEGG's reference pathway by orthology. The organism may not use every step.
Class: Metabolism > Carbohydrate metabolism

## CAM (Crassulacean acid metabolism), dark (module M00168, complete in this genome)
1) Phosphoenolpyruvate + CO2 => Oxaloacetate. Orthophosphate + Oxaloacetate <=> H2O + Phosphoenolpyruvate + CO2 (R00345, EC 4.1.1.31). Catalysed by phosphoenolpyruvate carboxylase: THC_1461.
2) Oxaloacetate <=> (S)-Malate. (S)-Malate + NAD+ <=> Oxaloacetate + NADH + H+ (R00342, EC 1.1.1.37). Catalysed by malate dehydrogenase: THC_0946.

## Further reactions
- Pyruvate <=> Acetyl-CoA. 2 Reduced ferredoxin + Acetyl-CoA + CO2 + 2 H+ <=> 2 Oxidized ferredoxin + Pyruvate + CoA (R01196, EC 1.2.7.1, 1.2.7.11). Catalysed by pyruvate ferredoxin oxidoreductase alpha subunit: THC_0010; pyruvate ferredoxin oxidoreductase beta subunit: THC_0011; pyruvate ferredoxin oxidoreductase delta subunit: THC_0009; pyruvate ferredoxin oxidoreductase gamma subunit: THC_0008; 2-oxoglutarate/2-oxoacid ferredoxin oxidoreductase subunit alpha: THC_1440, THC_1739; 2-oxoglutarate/2-oxoacid ferredoxin oxidoreductase subunit beta: THC_1439, THC_1740.
- Pyruvate <=> Phosphoenolpyruvate. ATP + Pyruvate + Orthophosphate <=> AMP + Phosphoenolpyruvate + Diphosphate (R00206, EC 2.7.9.1). Catalysed by pyruvate, orthophosphate dikinase: THC_0543.
- Pyruvate <=> Phosphoenolpyruvate. ATP + Pyruvate + H2O <=> AMP + Phosphoenolpyruvate + Orthophosphate (R00199, EC 2.7.9.2). Catalysed by pyruvate, water dikinase: THC_1289.
- Acetyl phosphate => Acetate. Acetyl phosphate + H2O <=> Acetate + Orthophosphate (R00317, EC 3.6.1.7). Catalysed by acylphosphatase: THC_1576.
- Acetate <=> Acetyl adenylate. ATP + Acetate <=> Diphosphate + Acetyl adenylate (R00316, EC 6.2.1.1). Catalysed by acetyl-CoA synthetase: THC_0109.
- Acetyl adenylate <=> Acetyl-CoA. Acetyl adenylate + CoA <=> AMP + Acetyl-CoA (R00236, EC 6.2.1.1). Catalysed by acetyl-CoA synthetase: THC_0109.
- Pyruvate => Oxaloacetate. ATP + Pyruvate + HCO3- <=> ADP + Orthophosphate + Oxaloacetate (R00344, EC 6.4.1.1). Catalysed by pyruvate carboxylase: THC_0246; pyruvate carboxylase subunit A: THC_1801.
- Acetyl-CoA => Malonyl-CoA. ATP + Acetyl-CoA + HCO3- <=> ADP + Orthophosphate + Malonyl-CoA (R00742, EC 6.4.1.2). Catalysed by acetyl-CoA carboxylase carboxyl transferase subunit alpha: THC_1800.
- Acetyl-CoA => alpha-Isopropylmalate. alpha-Isopropylmalate + CoA <=> Acetyl-CoA + 3-Methyl-2-oxobutanoic acid + H2O (R01213, EC 2.3.3.13). Catalysed by 2-isopropylmalate synthase: THC_0773, THC_1592.
- (R)-Lactate <=> Pyruvate. (R)-Lactate + NAD+ <=> Pyruvate + NADH + H+ (R00704, EC 1.1.1.28). Catalysed by D-lactate dehydrogenase: THC_0509.
- (S)-Malate <=> Fumarate. (S)-Malate <=> Fumarate + H2O (R01082, EC 4.2.1.2). Catalysed by fumarate hydratase subunit alpha: THC_1169; fumarate hydratase subunit beta: THC_1668.
- Ethanol <=> Acetaldehyde. Ethanol + NAD+ <=> Acetaldehyde + NADH + H+ (R00754, EC 1.1.1.1). Catalysed by alcohol dehydrogenase, propanol-preferring: THC_0133.
- (R)-S-Lactoylglutathione => (R)-Lactate. (R)-S-Lactoylglutathione + H2O <=> Glutathione + (R)-Lactate (R01736, EC 3.1.2.6). Catalysed by hydroxyacylglutathione hydrolase: THC_1422, THC_1368.

## Compounds on the reference map, across all species
Pyruvate; Acetyl-CoA; Acetate; Oxaloacetate; Succinate; Formate; Thiamin diphosphate; Phosphoenolpyruvate; Malonyl-CoA; Acetaldehyde; Fumarate; (S)-Malate; (S)-Lactate; Acetyl phosphate; (R)-Lactate; Acetoacetyl-CoA; (S)-Lactaldehyde; Ethanol; Methylglyoxal; (R)-Lactaldehyde; (R)-2-Hydroxybutane-1,2,4-tricarboxylate; (R)-2-Ethylmalate; alpha-Isopropylmalate; Acetylenedicarboxylate; (R)-S-Lactoylglutathione; 2-Hydroxyethylenedicarboxylate; 2-(alpha-Hydroxyethyl)thiamine diphosphate; Acetyl adenylate; 2-Propylmalate; Enzyme N6-(lipoyl)lysine; Enzyme N6-(dihydrolipoyl)lysine; [Dihydrolipoyllysine-residue acetyltransferase] S-acetyldihydrolipoyllysine

## Modules complete in this genome
- CAM (Crassulacean acid metabolism), dark (M00168)
- Pyruvate oxidation, pyruvate => acetyl-CoA (M00307)

## Related pathways
- Glycolysis / Gluconeogenesis; Citrate cycle (TCA cycle); Fatty acid biosynthesis; Alanine, aspartate and glutamate metabolism; Glycine, serine and threonine metabolism; Valine, leucine and isoleucine biosynthesis; Lysine biosynthesis; Glyoxylate and dicarboxylate metabolism; Propanoate metabolism; Butanoate metabolism; Nicotinate and nicotinamide metabolism
